One subsystem of Alloclostridium_intestinigallinarum_corn_gapFilled_adapted (ParkinsonLab/Chicken_microbiome), a genome-scale metabolic model of Candidatus Alloclostridium intestinigallinarum: 3 reactions and 1 gene.

reaction | equation | compartment | EC | gene rule | PMID
L-Leucine:2-oxoglutarate aminotransferase | 2-Oxoglutarate + L-Leucine <-> L-Glutamate + 4MOP | cytosol | 2.6.1.42 | k141_1289_1111_89 | -
L-Valine:2-oxoglutarate aminotransferase | 2-Oxoglutarate + L-Valine <-> L-Glutamate + 3-Methyl-2-oxobutanoate | cytosol | 2.6.1.42 | k141_1289_1111_89 | -
L-Isoleucine:2-oxoglutarate aminotransferase | 2-Oxoglutarate + L-Isoleucine <-> L-Glutamate + 3MOP | cytosol | 2.6.1.42 | k141_1289_1111_89 | -

Subsystem: L-isoleucine biosynthesis V